Oxidoreductases: acting on the CH-NH group of donors (EC 1.5) in the metabolic network rhea_MYCS2 of Mycolicibacterium smegmatis (strain ATCC 700084 / mc(2)155) (Mycobacterium smegmatis)

- methylenetetrahydrofolate dehydrogenase (NADP(+)): (6R)-5,10-methylene-5,6,7,8-tetrahydrofolate + NADP(+) <=> (6R)-5,10-methenyltetrahydrofolate + NADPH [generic compartment 1]. Genes: MSMEG_1647. EC 1.5.1.5
